Organism: Cyanidioschyzon merolae
Source: MapMan bin assignment (Mercator4 X4, Ensembl Plants 39)

Genes assigned to this bin (1):
- CYME_CMT508C (mitochondrial ribosomal protein L17 precursor)

MapMan bin: Protein biosynthesis > organelle translation machineries > mitochondrial ribosome > large subunit proteome > mtRPL17 component
Identifier: 17.6.1.1.15
Parent bin: Protein biosynthesis > organelle translation machineries > mitochondrial ribosome > large subunit proteome
